Organism: Lactuca sativa
Source: MapMan bin assignment (PLAZA 5.0)

Genes assigned to this bin (2):
- Lsat_1_v5_gn_5_157741
- Lsat_1_v5_gn_8_163840

MapMan bin: Vesicle trafficking > exocytic trafficking > Exocyst complex > component SEC15
Identifier: 22.5.1.7
Parent bin: Vesicle trafficking > exocytic trafficking > Exocyst complex
